Thiamine diphosphate biosynthesis in Pseudomonas borbori

Class: Cofactor biosynthesis. Proteins placed by automatic annotation (unreviewed entries).

Sub-pathway: thiamine phosphate from 4-amino-2-methyl-5-diphosphomethylpyrimidine and 4-methyl-5-(2-phosphoethyl)-thiazole
Step 1 of 1: thiamine phosphate synthase (EC 2.5.1.3). Genes: thiE (SAMN05216190_106118, A0A1I5NEC9)
  4-methyl-5-(2-phosphooxyethyl)-thiazole + 4-amino-2-methyl-5-(diphosphooxymethyl)pyrimidine + H(+) = thiamine phosphate + diphosphate [RHEA:22328]
  2-(2-carboxy-4-methylthiazol-5-yl)ethyl phosphate + 4-amino-2-methyl-5-(diphosphooxymethyl)pyrimidine + 2 H(+) = thiamine phosphate + CO2 + diphosphate [RHEA:47848]
  2-[(2R,5Z)-2-carboxy-4-methylthiazol-5(2H)-ylidene]ethyl phosphate + 4-amino-2-methyl-5-(diphosphooxymethyl)pyrimidine + 2 H(+) = thiamine phosphate + CO2 + diphosphate [RHEA:47844]

Sub-pathway: thiamine diphosphate from thiamine phosphate
Step 1 of 1: thiamine-phosphate kinase (EC 2.7.4.16). Genes: thiL (SAMN05216190_10647, A0A1I5NBC5)
  thiamine phosphate + ATP = thiamine diphosphate + ADP [RHEA:15913]

Not placed at a step:
Member: tRNA uracil 4-sulfurtransferase (EC 2.8.1.4). Genes: thiI (SAMN05216190_11398, A0A1I5RLR9)
  [ThiI sulfur-carrier protein]-S-sulfanyl-L-cysteine + a uridine in tRNA + 2 reduced [2Fe-2S]-[ferredoxin] + ATP + H(+) = [ThiI sulfur-carrier protein]-L-cysteine + a 4-thiouridine in tRNA + 2 oxidized [2Fe-2S]-[ferredoxin] + AMP + diphosphate [RHEA:24176]
  [ThiS sulfur-carrier protein]-C-terminal Gly-Gly-AMP + S-sulfanyl-L-cysteinyl-[cysteine desulfurase] + AH2 = [ThiS sulfur-carrier protein]-C-terminal-Gly-aminoethanethioate + L-cysteinyl-[cysteine desulfurase] + A + AMP + 2 H(+) [RHEA:43340]
Member: phosphomethylpyrimidine synthase (EC 4.1.99.17). Genes: thiC (SAMN05216190_11518, A0A1I5S5D7)
  5-amino-1-(5-phospho-beta-D-ribosyl)imidazole + S-adenosyl-L-methionine = 4-amino-2-methyl-5-(phosphooxymethyl)pyrimidine + CO + 5'-deoxyadenosine + formate + L-methionine + 3 H(+) [RHEA:24840]
Member: thiazole synthase (EC 2.8.1.10). Genes: thiG (SAMN05216190_1047, A0A1I5M057)
  [ThiS sulfur-carrier protein]-C-terminal-Gly-aminoethanethioate + 2-iminoacetate + 1-deoxy-D-xylulose 5-phosphate = [ThiS sulfur-carrier protein]-C-terminal Gly-Gly + 2-[(2R,5Z)-2-carboxy-4-methylthiazol-5(2H)-ylidene]ethyl phosphate + 2 H2O + H(+) [RHEA:26297]
Other members. Genes: SAMN05216190_106117 (A0A1I5NDZ4), SAMN05216190_11831 (A0A1I5T1L7)
